Heme O biosynthesis in Kitasatospora acidiphila

Class: Porphyrin-containing compound metabolism. Proteins placed by automatic annotation (unreviewed entries).

Sub-pathway: heme O from protoheme
Step 1 of 1: heme o synthase (EC 2.5.1.141). Genes: ctaB (E6W39_13640, A0A540W429)
  heme b + (2E,6E)-farnesyl diphosphate + H2O = Fe(II)-heme o + diphosphate [RHEA:28070]
